CTP biosynthesis via de novo pathway in Paraburkholderia sprentiae WSM5005

Class: Pyrimidine metabolism. Proteins placed by automatic annotation (unreviewed entries).

Sub-pathway: UDP from UMP (UMPK route)
Step 1 of 1: UMP kinase (EC 2.7.4.22). Genes: pyrH (BJG93_03590, A0A1I9YE42)
  UMP + ATP = UDP + ADP [RHEA:24400]

Sub-pathway: CTP from UDP
Step 2 of 2: CTP synthase (glutamine hydrolyzing) (EC 6.3.4.2). Genes: pyrG (BJG93_03025, A0A1I9YDU5)
  UTP + L-glutamine + ATP + H2O = CTP + L-glutamate + ADP + phosphate + 2 H(+) [RHEA:26426]
  L-glutamine + H2O = L-glutamate + NH4(+) [RHEA:15889]
  UTP + NH4(+) + ATP = CTP + ADP + phosphate + 2 H(+) [RHEA:16597]
